Methionyl-tRNA formyltransferase, mitochondrial (Mtfmt, UniProt Q9D799)

Organism: Mus musculus
EC: 2.1.2.9

Function
Formylates methionyl-tRNA in mitochondria. A single tRNA(Met) gene gives rise to both an initiator and an elongator species via an unknown mechanism (By similarity).

Reactions catalysed
10-Formyltetrahydrofolate + L-Methionyl-tRNA(Met) => Tetrahydrofolic acid + N-formylmethionyl-tRNA(fMet)